One subsystem of 33028.46 (emmamglass/ProbioticsAndWomensHealth), a genome-scale metabolic model of Staphylococcus saccharolyticus: 4 reactions and 17 genes.
The model file names no subsystems; reactions are grouped by the subsystem or pathway that their identifiers have in BiGG, VMH, KEGG or MetaCyc, so a group may be only a fragment of its pathway.
Identifiers like scar:DWB96_04715 are KEGG genes, often of other species, which seem to stand in for this genome's matching genes.

reaction | equation | compartment | EC | gene rule | PMID
Chloroacetaldehyde:NAD+ oxidoreductase | 2-Chloroethanal + H2O + NAD ⇌ Chloroacetic acid + NADH + 2 H+ | cytosol | 1.2.1.-, 1.2.1.3 | scar:DWB96_04715 or scap:AYP1020_1196 or sep:SE1603 or sld:T261_0279 or ser:SERP1729 or ser:SERP2084 | -
Reduced Ferredoxin:Acetylene Oxidoreductase (Atp-Hydrolysing) | Ethyne + H2O + ATP + H+ + Reducedferredoxin ⇌ Ethylene + ADP + Phosphate + Oxidizedferredoxin | cytosol | 1.18.6.1 | mfs:MFS40622_1279 | -
cis-3-Chloro-2-propene-1-ol:NAD+ oxidoreductase | cis-3-Chloro-2-propene-1-ol + NAD ⇌ NADH + H+ + cis-3-Chloroallyl aldehyde | cytosol | 1.1.1.1 | bcb:BCB4264_A3507 or sep:SE0506 or reh:H16_B1699 or thl:TEH_10190 or efi:OG1RF_10106 or std:SPPN_10495 or bcr:BCAH187_A3528 or ser:SERP0257 or shom:EGX58_04730 or ser:SERP1962 | -
rxn06890 | cis-3-Chloroallyl aldehyde + H2O → cis-3-Chloroacrylic acid + 3 H+ | cytosol | 1.2.1.3 | scar:DWB96_04715 or scap:AYP1020_1196 or sep:SE1603 or sld:T261_0279 or ser:SERP1729 or ser:SERP2084 | -

Genes: scar:DWB96_04715, scap:AYP1020_1196, sep:SE1603, sld:T261_0279, ser:SERP1729, ser:SERP2084, mfs:MFS40622_1279, bcb:BCB4264_A3507, sep:SE0506, reh:H16_B1699, thl:TEH_10190, efi:OG1RF_10106, std:SPPN_10495, bcr:BCAH187_A3528, ser:SERP0257, shom:EGX58_04730, ser:SERP1962

Subsystem: Chloroalkane and chloroalkene degradation